methylerythritol phosphate pathway II

Organism: Manihot esculenta
Source: CassavaCyc table of unknown date (computationally predicted pathway/genome database)

Reactions in order:
1. H+ + pyruvate + D-glyceraldehyde 3-phosphate => 1-deoxy-D-xylulose 5-phosphate + CO2 (EC 2.2.1.7; DXS-RXN)
   enzyme: 1-deoxy-D-xylulose-5-phosphate synthase, encoded by Manes.03G017900, Manes.06G028100, Manes.12G124300, Manes.13G101600, Manes.14G161600, Manes.15G018800, Manes.16G118600
2. 1-deoxy-D-xylulose 5-phosphate + NADPH + H+ => 2-C-methyl-D-erythritol 4-phosphate + NADP+ (EC 1.1.1.267; DXPREDISOM-RXN)
   enzyme: 1-deoxy-D-xylulose 5-phosphate reductoisomerase, encoded by Manes.06G104700, Manes.14G065900
3. H+ + 2-C-methyl-D-erythritol 4-phosphate + CTP => 4-(cytidine 5'-diphospho)-2-C-methyl-D-erythritol + diphosphate (EC 2.7.7.60; 2.7.7.60-RXN)
   enzyme: 4-diphosphocytidyl-2C-methyl-D-erythritol synthase, encoded by Manes.14G146200, Manes.14G166900
4. 4-(cytidine 5'-diphospho)-2-C-methyl-D-erythritol + ATP => H+ + 2-phospho-4-(cytidine 5'-diphospho)-2-C-methyl-D-erythritol + ADP (EC 2.7.1.148; 2.7.1.148-RXN)
   enzyme: 4-(cytidine 5'-diphospho)-2-C-methyl-D-erythritol kinase, encoded by Manes.01G176400, Manes.02G134400
5. 2-phospho-4-(cytidine 5'-diphospho)-2-C-methyl-D-erythritol => 2-C-methyl-D-erythritol-2,4-cyclodiphosphate + CMP (EC 4.6.1.12; RXN0-302)
   enzyme: 2-C-methyl-D-erythritol 2,4-cyclodiphosphate synthase, encoded by Manes.02G017800
6. 2-C-methyl-D-erythritol-2,4-cyclodiphosphate + 2 reduced ferredoxin [iron-sulfur] cluster + H+ => (E)-4-hydroxy-3-methylbut-2-en-1-yl diphosphate + 2 oxidized ferredoxin [iron-sulfur] cluster + H2O (EC 1.17.7.1; RXN0-882)
   enzyme: 4-hydroxy-3-methylbut-2-en-1-yl diphosphate synthase, encoded by Manes.04G021700, Manes.11G144700
7. (E)-4-hydroxy-3-methylbut-2-en-1-yl diphosphate + 2 reduced ferredoxin [iron-sulfur] cluster + 2 H+ => 3-methylbut-3-en-1-yl diphosphate + 2 oxidized ferredoxin [iron-sulfur] cluster + H2O (EC 1.17.7.4; ISPH2-RXN)
   enzyme: isopentenyl-diphosphate:NAD(P)+ oxidoreductase, encoded by Manes.15G147700, Manes.17G098700
8. 3-methylbut-3-en-1-yl diphosphate <=> prenyl diphosphate (EC 5.3.3.2; IPPISOM-RXN)
   enzyme: "isopentenyl-diphosphate Δ-isomerase", encoded by Manes.11G069700, Manes.12G005500, Manes.13G005300
9. (E)-4-hydroxy-3-methylbut-2-en-1-yl diphosphate + 2 reduced ferredoxin [iron-sulfur] cluster + 2 H+ => prenyl diphosphate + 2 oxidized ferredoxin [iron-sulfur] cluster + H2O (EC 1.17.7.4; RXN0-884)
   enzyme: dimethylallyl-diphosphate:NAD(P)+ oxidoreductase, encoded by Manes.15G147700, Manes.17G098700
   follows step 6

Genes (21): Manes.03G017900, Manes.06G028100, Manes.12G124300, Manes.13G101600, Manes.14G161600, Manes.15G018800, Manes.16G118600, Manes.06G104700, Manes.14G065900, Manes.14G146200, Manes.14G166900, Manes.01G176400, Manes.02G134400, Manes.02G017800, Manes.04G021700, Manes.11G144700, Manes.15G147700, Manes.17G098700, Manes.11G069700, Manes.12G005500, Manes.13G005300

Identifier: PWY-7560
Synonyms: nonmevalonate isopentenyl diphosphate biosynthesis; methylerythritol phosphate degradation; MEP degradation; deoxyxylulose phosphate pathway; DOXP pathway; Rohmer pathway; isopentenyl diphosphate biosynthesis -- mevalonate-independent; nonmevalonate isoprenoid pathway; MEP pathway
Pathway class: Methylerythritol Phosphate Pathways
Linked pathways: pyruvate -> Glycolysis; D-glyceraldehyde 3-phosphate -> Glycolysis; 3-methylbut-3-en-1-yl diphosphate -> geranyl diphosphate biosynthesis -> Polyprenyl Biosynthesis
Evidence in the reference record: computational

Summary (from the reference record of this pathway):
General Background The biosynthesis of isopentenyl diphosphate (IPP) can occur via two distinct routes: the mevalonate pathway I (MVA pathway) and the methylerythritol phosphate pathway I (MEP pathway, this pathway) [PMID 11078528]. In the former, IPP is synthesized from the condensation of three acetyl-CoA molecules; in the MEP pathway IPP is synthesized via the condensation of pyruvate and D-glyceraldehyde 3-phosphate. For many years, the MVA pathway was considered to be the sole source of IPP in all living organisms. However, several inconsistencies led to the discovery of the MEP pathway in bacteria and plants. In plants the MVA pathway is located in the cytosol whilst the MEP pathway is found in plastids. The MEP pathway is present in most eubacteria, unicellular green algae, the chloroplasts of phototrophic organisms and some unicellular eukaryotes related to photosynthetic phyla, such as the Plasmodium parasites [PMID 15473867]. About This Pathway Isopentenyl diphosphate (IPP) and its isomer dimethylallyl diphosphate (DMAPP) are the fundamental units in isoprenoid biosynthesis. Both are produced from D-glyceraldehyde 3-phosphate and pyruvate via this pathway. D-glyceraldehyde-3-phosphate and pyruvate are initially combined to yield 1-deoxy-D-xylulose 5-phosphate (DOXP). DOXP is then rearranged and reduced to generate the pathway's namesake compound, 2-C-methyl-D-erythritol 4-phosphate (MEP). Interestingly, two rather different enzymes, that share no sequence homology, are able to catalyze this reaction - the DXR enzymes, and the DRL (DXR-like) enzymes [PMID 20660776]. In the third reaction MEP is converted into 4-(cytidine 5'-diphospho)-2-C-methyl-D-erythritol, which is subsequently phosphorylated at the 2 position hydroxy group, yielding 2-phospho-4-(cytidine 5'-diphospho)-2-C-methyl-D-erythritol. This product is then converted into 2-C-methyl-D-erythritol-2,4-cyclodiphosphate. Subsequently, it is reduced to generate 1-hydroxy-2-methyl-2-(E)-butenyl 4-diphosphate [PMID 12198182]. This diphosphate compound is converted by a single enzyme into a 5-6:1 ratio of IPP and DMAPP in the final step. In Escherichia coli this ratio is subsequently adjusted to 3:7 by isopentenyl diphosphate isomerase. IPP and DMAPP serve as the basic building blocks of polyisoprenoid biosynthesis. The difference between this pathway variant and the bacterial variant described in methylerythritol phosphate pathway I is the conversion of 1-hydroxy-2-methyl-2-(E)-butenyl 4-diphosphate to 2-C-methyl-D-erythritol-2,4-cyclodiphosphate. In this variant, that enzyme utilizes ferredoxin as the electron donor (EC 1.17.7.1, (E)-4-hydroxy-3-methylbut-2-enyl-diphosphate synthase (ferredoxin)), while in the other variant the enzyme utilizes flavodoxin (EC-1.17.7.b). This pathway, which is not present in humans, is involved in production of phosphate-containing antigens recognized by γ-δ T lymphocytes [PMID 11675382].
